Nutrient uptake > nitrogen assimilation > nitrate assimilation > nitrate reductase
Oropetium thomaeum, MapMan bin assignment (PLAZA 5.0)

Identifier: 25.1.3.1
Parent bin: Nutrient uptake > nitrogen assimilation > nitrate assimilation

Genes assigned to this bin (3):
- Ot_Chr1_g02593
- Ot_Chr1_g04351
- Ot_Chr9_g20423
